A KEGG organism pathway
Organism: Methanolacinia petrolearia (Prokaryotes > Archaea > Methanobacteriota > Methanolacinia)
Genes are placed on KEGG's reference pathway by orthology. The organism may not use every step.

Reaction sequence 1:
(1) Pyruvate => (R)-2-Methylmalate. Acetyl-CoA + Pyruvate + H2O <=> (R)-2-Methylmalate + CoA (R07399, EC 2.3.3.21). Catalysed by (R)-citramalate synthase: Mpet_0411.
(2) (R)-2-Methylmalate <=> 2-Methylmaleate. (R)-2-Methylmalate <=> 2-Methylmaleate + H2O (R03896, EC 4.2.1.35). Catalysed by 3-isopropylmalate/(R)-2-methylmalate dehydratase large subunit: Mpet_1075; 3-isopropylmalate/(R)-2-methylmalate dehydratase small subunit: Mpet_1074.
(3) 2-Methylmaleate <=> D-erythro-3-Methylmalate. 2-Methylmaleate + H2O <=> D-erythro-3-Methylmalate (R03898, EC 4.2.1.35). Catalysed by 3-isopropylmalate/(R)-2-methylmalate dehydratase large subunit: Mpet_1075; 3-isopropylmalate/(R)-2-methylmalate dehydratase small subunit: Mpet_1074.
(4) D-erythro-3-Methylmalate <=> 2-Oxobutanoate. 2-Oxobutanoate + CO2 + NADH + H+ <=> D-erythro-3-Methylmalate + NAD+ (R00994, EC 1.1.1.85). Catalysed by 3-isopropylmalate dehydrogenase: Mpet_1073.

Further reactions:
* Pyruvate => (S)-2-Acetolactate. (S)-2-Acetolactate + CO2 <=> 2 Pyruvate (R00226, EC 2.2.1.6). Catalysed by acetolactate synthase I/II/III large subunit: Mpet_0412, Mpet_1370; acetolactate synthase I/III small subunit: Mpet_0413.
* (S)-2-Acetolactate => (R)-Acetoin. (S)-2-Acetolactate <=> (R)-Acetoin + CO2 (R02948, EC 4.1.1.5). Catalysed by acetolactate decarboxylase: Mpet_1271.
* Itaconate <=> Itaconyl-CoA. ATP + Itaconate + CoA <=> ADP + Orthophosphate + Itaconyl-CoA (R02404, EC 6.2.1.5). Catalysed by succinyl-CoA synthetase alpha subunit: Mpet_2269; succinyl-CoA synthetase beta subunit: Mpet_2270.

This pathway is C5-Branched dibasic acid metabolism - Methanolacinia petrolearia.
KEGG pathway mpi00660
Class: Metabolism > Carbohydrate metabolism

Modules complete in this genome:
* Isoleucine biosynthesis, pyruvate => 2-oxobutanoate (M00535)
